# Alb
Organism: Mus musculus (translated from human by orthology)
Modification: phosphorylation
Evidence: text mining, prediction, high-throughput screens or automatic expansion of pathway diagrams; not curated as such by hand; the effect may be indirect
Protein name: Albumin

Proteins and sites reported downstream:
- Cav1: Tyr14 [REACH; PMID 27170175]
- Msn: Thr558 [Sparser; PMID 26956714]
- Src: Tyr418 [Sparser; PMID 27170175]; Tyr424 [Sparser; PMID 27170175]